Purine salvage in Photorhabdus laumondii sub laumondii TTO1

Genome GCF_000196155.1 (Gammaproteobacteria); 3 of 5 orthologous groups present.

- DeoD, Purine-nucleoside phosphorylase (COG0813; EC 2.4.2.1): PLU_RS02575 (WP_011144906.1, 238 aa)
- Apt, Adenine/guanine phosphoribosyltransferases (COG0503; EC 2.4.2.7): PLU_RS06130 (WP_011145566.1, 153 aa), PLU_RS19070 (WP_011147981.1, 183 aa)
- HptA, Hypoxanthine-guanine phosphoribosyltransferase (COG0634; EC 2.4.2.8): PLU_RS04285 (WP_011145228.1, 181 aa), PLU_RS04305 (WP_011145232.1, 178 aa)
Not found in this genome: XapA (COG0005), Hpt1 (COG2236)
